Organism: Halorubrum lacusprofundi ATCC 49239. Proteins placed by automatic annotation (unreviewed entries).

Member: purine-nucleoside phosphorylase (EC 2.4.2.1). Genes: Hlac_0422 (B9LSW0)
  a purine D-ribonucleoside + phosphate = a purine nucleobase + alpha-D-ribose 1-phosphate [RHEA:19805]

Pathway: purine nucleoside salvage (purine metabolism) in Halorubrum lacusprofundi ATCC 49239.
